Pathway: Diterpenoid biosynthesis - Triticum aestivum (bread wheat)
KEGG pathway taes00904
Organism: Triticum aestivum (bread wheat) (Eukaryotes > Plants > Monocots > Grass family)
Genes are placed on KEGG's reference pathway by orthology. The organism may not use every step.
Class: Metabolism > Metabolism of terpenoids and polyketides

Gibberellin A12 biosynthesis, plants, GAPP => GA12 (module M00927, complete in this genome):
Step 1: Geranylgeranyl diphosphate <=> ent-Copalyl diphosphate (R02068, EC 5.5.1.13). Catalysed by ent-copalyl diphosphate synthase: 100286847, 123166683, 123149797, 123149798, 123171483, 123089307, 123160464, 123107348, 123057210.
Step 2: ent-Copalyl diphosphate => ent-Kaurene. ent-Copalyl diphosphate <=> ent-Kaurene + Diphosphate (R05092, EC 4.2.3.19). Catalysed by ent-kaurene synthase: 100873131, 123046477, 123133218, 123190211, 123039360, 123039367, 123039521, 123191848, 123191853, 123191952, 123050317, 100873134, 100873147, 123055900, 123055901, 123055905.
Step 3: ent-Kaurene => Kaur-16-en-18-ol. ent-Kaurene + [Reduced NADPH---hemoprotein reductase] + Oxygen <=> Kaur-16-en-18-ol + [Oxidized NADPH---hemoprotein reductase] + H2O (R06291, EC 1.14.14.86). Catalysed by ent-kaurene oxidase: 123148035, 123168202, 123046473, 123049868, 123152475, 123161689, 123041900, 123041901, 123185940.
Step 4: Kaur-16-en-18-ol => Kaur-16-en-18-al. Kaur-16-en-18-ol + [Reduced NADPH---hemoprotein reductase] + Oxygen <=> Kaur-16-en-18-al + [Oxidized NADPH---hemoprotein reductase] + 2 H2O (R06292, EC 1.14.14.86). Catalysed by ent-kaurene oxidase: 123148035, 123168202, 123046473, 123049868, 123152475, 123161689, 123041900, 123041901, 123185940.
Step 5: Kaur-16-en-18-al => Kaur-16-en-18-oic acid. Kaur-16-en-18-al + [Reduced NADPH---hemoprotein reductase] + Oxygen <=> Kaur-16-en-18-oic acid + [Oxidized NADPH---hemoprotein reductase] + H2O (R06293, EC 1.14.14.86). Catalysed by ent-kaurene oxidase: 123148035, 123168202, 123046473, 123049868, 123152475, 123161689, 123041900, 123041901, 123185940.
Step 6: Kaur-16-en-18-oic acid => ent-7alpha-Hydroxykaur-16-en-19-oic acid. Kaur-16-en-18-oic acid + [Reduced NADPH---hemoprotein reductase] + Oxygen <=> ent-7alpha-Hydroxykaur-16-en-19-oic acid + [Oxidized NADPH---hemoprotein reductase] + H2O (R06294, EC 1.14.14.107). Catalysed by ent-kaurenoic acid monooxygenase: 100859955, 123152052, 123088429.
Step 7: ent-7alpha-Hydroxykaur-16-en-19-oic acid => Gibberellin A12 aldehyde. ent-7alpha-Hydroxykaur-16-en-19-oic acid + [Reduced NADPH---hemoprotein reductase] + Oxygen <=> Gibberellin A12 aldehyde + [Oxidized NADPH---hemoprotein reductase] + 2 H2O (R06295, EC 1.14.14.107). Catalysed by ent-kaurenoic acid monooxygenase: 100859955, 123152052, 123088429.
Step 8: Gibberellin A12 aldehyde => Gibberellin A12. Gibberellin A12 aldehyde + [Reduced NADPH---hemoprotein reductase] + Oxygen <=> Gibberellin A12 + [Oxidized NADPH---hemoprotein reductase] + H2O (R06297, EC 1.14.14.107). Catalysed by ent-kaurenoic acid monooxygenase: 100859955, 123152052, 123088429.

Gibberellin A4/A1 biosynthesis, plants, GA12/GA53 => GA4/GA1 (module M00928, complete in this genome):
Step 1: Gibberellin A12 => Gibberellin A15 open lactone. Gibberellin A12 + 2-Oxoglutarate + Oxygen <=> Gibberellin A15 open lactone + Succinate + CO2 (R06322, EC 1.14.11.12). Catalysed by gibberellin-44 dioxygenase: 123093081, 123080128, 543326, 123062941, 123170018, 543327, 123071805, 543325, 123056499.
Step 2: Gibberellin A15 open lactone => Gibberellin A24. Gibberellin A15 open lactone + 2-Oxoglutarate + Oxygen <=> Gibberellin A24 + Succinate + CO2 + H2O (R06323, EC 1.14.11.12). Catalysed by gibberellin-44 dioxygenase: 123093081, 123080128, 543326, 123062941, 123170018, 543327, 123071805, 543325, 123056499.
Step 3: Gibberellin A24 => Gibberellin A9. Gibberellin A24 <=> Gibberellin A9 + CO2 (R06326, EC 1.14.11.12). Catalysed by gibberellin-44 dioxygenase: 123093081, 123080128, 543326, 123062941, 123170018, 543327, 123071805, 543325, 123056499.
Step 4: Gibberellin A9 => Gibberellin A4. Gibberellin A9 + 2-Oxoglutarate + Oxygen <=> Gibberellin A4 + Succinate + CO2 (R06336, EC 1.14.11.15). Catalysed by gibberellin 3beta-dioxygenase: 123186485, 123060485, 780607, 123069032, 123042616, 123042617.
Step 5: New starting compound: Gibberellin A53 => Gibberellin A44 diacid. Gibberellin A53 + 2-Oxoglutarate + Oxygen <=> Gibberellin A44 diacid + Succinate + CO2 (R05097, EC 1.14.11.12). Catalysed by gibberellin-44 dioxygenase: 123093081, 123080128, 543326, 123062941, 123170018, 543327, 123071805, 543325, 123056499.
Step 6: Gibberellin A44 diacid => Gibberellin A19. Gibberellin A44 diacid + 2-Oxoglutarate + Oxygen <=> Gibberellin A19 + Succinate + CO2 + H2O (R03806, EC 1.14.11.12). Catalysed by gibberellin-44 dioxygenase: 123093081, 123080128, 543326, 123062941, 123170018, 543327, 123071805, 543325, 123056499.
Step 7: Gibberellin A19 => Gibberellin A20. Gibberellin A19 + 2 2-Oxoglutarate + 2 Oxygen <=> Gibberellin A20 + 3 CO2 + 2 Succinate + H2O (R03807, EC 1.14.11.12). Catalysed by gibberellin-44 dioxygenase: 123093081, 123080128, 543326, 123062941, 123170018, 543327, 123071805, 543325, 123056499.
Step 8: Gibberellin A20 => Gibberellin A1. Gibberellin A20 + 2-Oxoglutarate + Oxygen <=> Gibberellin A1 + Succinate + CO2 (R03009, EC 1.14.11.15). Catalysed by gibberellin 3beta-dioxygenase: 123186485, 123060485, 780607, 123069032, 123042616, 123042617.

Further reactions:
Geranylgeranyl diphosphate <=> 9alpha-Copalyl diphosphate (R06312, EC 5.5.1.14). Catalysed by syn-copalyl-diphosphate synthase: 123186463, 123187001, 123040050, 123040053, 123040056, 123048255, 123048260, 123170790, 100286848, 123055050, 123184292, 100415837, 123184306, 123042578.
Stemod-13(17)-ene => syn-Stemoden-19-oate. Stemod-13(17)-ene + 3 Oxygen + 3 [Reduced NADPH---hemoprotein reductase] <=> syn-Stemoden-19-oate + 3 [Oxidized NADPH---hemoprotein reductase] + 4 H2O (R09921, EC 1.14.14.111). Catalysed by 9beta-pimara-7,15-diene oxidase: 123043471, 123046476, 123190208, 123063080, 123169592, 123048254, 123048256, 123048257, 123048258, 123049849, 123049853, 123064868, 123100267, 123054377, 123071979, 123041873, 123041878, 123055487, 123074029, 123126305, 123184294, 123184298, 123184300, 123184301, 123184302, 123057860, 123075233, 123185921, 123185949.
9alpha-Copalyl diphosphate => 9beta-Pimara-7,15-diene. 9alpha-Copalyl diphosphate <=> 9beta-Pimara-7,15-diene + Diphosphate (R09117, EC 4.2.3.35). Catalysed by syn-pimara-7,15-diene synthase: 123040055, 123040057, 123048259, 100873132, 123055484, 123184297, 100873130, 123184304.
9beta-Pimara-7,15-diene => 9beta-Pimara-7,15-dien-19-oate. 9beta-Pimara-7,15-diene + 3 Oxygen + 3 [Reduced NADPH---hemoprotein reductase] <=> 9beta-Pimara-7,15-dien-19-oate + 3 [Oxidized NADPH---hemoprotein reductase] + 4 H2O (R09865, EC 1.14.14.111). Catalysed by 9beta-pimara-7,15-diene oxidase: 123043471, 123046476, 123190208, 123063080, 123169592, 123048254, 123048256, 123048257, 123048258, 123049849, 123049853, 123064868, 123100267, 123054377, 123071979, 123041873, 123041878, 123055487, 123074029, 123126305, 123184294, 123184298, 123184300, 123184301, 123184302, 123057860, 123075233, 123185921, 123185949.
(E,E)-Geranyllinalool <=> (E,E)-4,8,12-Trimethyltrideca-1,3,7,11-tetraene. (E,E)-Geranyllinalool + [Reduced NADPH---hemoprotein reductase] + Oxygen <=> (E,E)-4,8,12-Trimethyltrideca-1,3,7,11-tetraene + But-3-en-2-one + [Oxidized NADPH---hemoprotein reductase] + 2 H2O (R10562, EC 1.14.14.58). Catalysed by trimethyltridecatetraene synthase: 123119542, 123106610.
ent-7alpha-Hydroxykaur-16-en-19-oic acid => 6beta,7beta-Dihydroxykaurenoic acid. ent-7alpha-Hydroxykaur-16-en-19-oic acid + [Reduced NADPH---hemoprotein reductase] + Oxygen <=> 6beta,7beta-Dihydroxykaurenoic acid + [Oxidized NADPH---hemoprotein reductase] + H2O (R06296, EC 1.14.14.107). Catalysed by ent-kaurenoic acid monooxygenase: 100859955, 123152052, 123088429.
Gibberellin A4 => Gibberellin A34. Gibberellin A4 + 2-Oxoglutarate + Oxygen <=> Gibberellin A34 + Succinate + CO2 (R06338, EC 1.14.11.13). Catalysed by gibberellin 2beta-dioxygenase: 123072925, 123185742, 123144887, 101664699, 123060640, 123096101, 101290635, 123113182, 123038966, 123062094, 123098653, 123098664, 123098681, 123098690, 123116170, 123153643, 123171287, 123172836, 101290689, 123176413, 123176424, 101290665, 123158271, 123180591, 123180778, 123181247, 123181256, 123070818, 123041946, 123127704, 123049650, 123041682, 123100236, 123095176, 123081640, 123090390, 123089709, 123137545, 123108503, 123081066.
Gibberellin A34 <=> Gibberellin A34-catabolite (R06342, EC 1.14.11.13). Catalysed by gibberellin 2beta-dioxygenase: 123072925, 123185742, 123144887, 101664699, 123060640, 123096101, 101290635, 123113182, 123038966, 123062094, 123098653, 123098664, 123098681, 123098690, 123116170, 123153643, 123171287, 123172836, 101290689, 123176413, 123176424, 101290665, 123158271, 123180591, 123180778, 123181247, 123181256, 123070818, 123041946, 123127704, 123049650, 123041682, 123100236, 123095176, 123081640, 123090390, 123089709, 123137545, 123108503, 123081066.
Gibberellin A1 => Gibberellin A8. Gibberellin A1 + 2-Oxoglutarate + Oxygen <=> Gibberellin A8 + Succinate + CO2 (R03008, EC 1.14.11.13). Catalysed by gibberellin 2beta-dioxygenase: 123072925, 123185742, 123144887, 101664699, 123060640, 123096101, 101290635, 123113182, 123038966, 123062094, 123098653, 123098664, 123098681, 123098690, 123116170, 123153643, 123171287, 123172836, 101290689, 123176413, 123176424, 101290665, 123158271, 123180591, 123180778, 123181247, 123181256, 123070818, 123041946, 123127704, 123049650, 123041682, 123100236, 123095176, 123081640, 123090390, 123089709, 123137545, 123108503, 123081066.
Gibberellin A8 <=> Gibberellin A8-catabolite (R06345, EC 1.14.11.13). Catalysed by gibberellin 2beta-dioxygenase: 123072925, 123185742, 123144887, 101664699, 123060640, 123096101, 101290635, 123113182, 123038966, 123062094, 123098653, 123098664, 123098681, 123098690, 123116170, 123153643, 123171287, 123172836, 101290689, 123176413, 123176424, 101290665, 123158271, 123180591, 123180778, 123181247, 123181256, 123070818, 123041946, 123127704, 123049650, 123041682, 123100236, 123095176, 123081640, 123090390, 123089709, 123137545, 123108503, 123081066.
Gibberellin A12 <=> Gibberellin A53 (R06329). Catalysed by gibberellin 13-oxidase: 123043671, 123187464, 123097572, 123085770, 123051542.
Gibberellin A20 => Gibberellin A29. Gibberellin A20 + 2-Oxoglutarate + Oxygen <=> Gibberellin A29 + Succinate + CO2 (R03809, EC 1.14.11.13). Catalysed by gibberellin 2beta-dioxygenase: 123072925, 123185742, 123144887, 101664699, 123060640, 123096101, 101290635, 123113182, 123038966, 123062094, 123098653, 123098664, 123098681, 123098690, 123116170, 123153643, 123171287, 123172836, 101290689, 123176413, 123176424, 101290665, 123158271, 123180591, 123180778, 123181247, 123181256, 123070818, 123041946, 123127704, 123049650, 123041682, 123100236, 123095176, 123081640, 123090390, 123089709, 123137545, 123108503, 123081066.
Gibberellin A29 <=> Gibberellin A29-catabolite (R06344, EC 1.14.11.13). Catalysed by gibberellin 2beta-dioxygenase: 123072925, 123185742, 123144887, 101664699, 123060640, 123096101, 101290635, 123113182, 123038966, 123062094, 123098653, 123098664, 123098681, 123098690, 123116170, 123153643, 123171287, 123172836, 101290689, 123176413, 123176424, 101290665, 123158271, 123180591, 123180778, 123181247, 123181256, 123070818, 123041946, 123127704, 123049650, 123041682, 123100236, 123095176, 123081640, 123090390, 123089709, 123137545, 123108503, 123081066.
Gibberellin A9 => Gibberellin A51. Gibberellin A9 + 2-Oxoglutarate + Oxygen <=> Gibberellin A51 + Succinate + CO2 (R06337, EC 1.14.11.13). Catalysed by gibberellin 2beta-dioxygenase: 123072925, 123185742, 123144887, 101664699, 123060640, 123096101, 101290635, 123113182, 123038966, 123062094, 123098653, 123098664, 123098681, 123098690, 123116170, 123153643, 123171287, 123172836, 101290689, 123176413, 123176424, 101290665, 123158271, 123180591, 123180778, 123181247, 123181256, 123070818, 123041946, 123127704, 123049650, 123041682, 123100236, 123095176, 123081640, 123090390, 123089709, 123137545, 123108503, 123081066.
Gibberellin A51 <=> Gibberellin A51-catabolite (R06343, EC 1.14.11.13). Catalysed by gibberellin 2beta-dioxygenase: 123072925, 123185742, 123144887, 101664699, 123060640, 123096101, 101290635, 123113182, 123038966, 123062094, 123098653, 123098664, 123098681, 123098690, 123116170, 123153643, 123171287, 123172836, 101290689, 123176413, 123176424, 101290665, 123158271, 123180591, 123180778, 123181247, 123181256, 123070818, 123041946, 123127704, 123049650, 123041682, 123100236, 123095176, 123081640, 123090390, 123089709, 123137545, 123108503, 123081066.

Compounds on the reference map, across all species:
Geranylgeranyl diphosphate; Gibberellin A1; Casbene; Gibberellin A3; Gibberellin A19; Gibberellin A20; Gibberellin A8; Pimaradiene; Abietate; Aphidicolin; ent-Copalyl diphosphate; ent-Kaurene; Aconitine; Veatchine; Gibberellin A12 aldehyde; Gibberellin A53; Gibberellin A44 diacid; Gibberellin A29; Paclitaxel; Ginkgolide A; Ferruginol; Geranylgeraniol; Isopimaric acid; Pisiferic acid; Sclareol; Stevioside; 10-Deacetylbaccatin III; Gibberellin A14 aldehyde; Gibberellin A51-catabolite; Gibberellin A29-catabolite; Gibberellin A12; Gibberellin A14; Gibberellin A37 open lactone; Gibberellin A15 open lactone; Gibberellin A24; Gibberellin A36; Gibberellin A9; Gibberellin A4; Gibberellin A51; 2,3-Dehydro-gibberellin A9; Gibberellin A7; Gibberellin A34; Gibberellin A34-catabolite; Gibberellin A8-catabolite; Gibberellin A5; Kaur-16-en-18-ol; Kaur-16-en-18-al; Kaur-16-en-18-oic acid; ent-7alpha-Hydroxykaur-16-en-19-oic acid; 6beta,7beta-Dihydroxykaurenoic acid; (+)-Sandaracopimaradiene; (-)-Abietadiene; Levopimaradiene; Neoabietadiene; Palustradiene; Abietinol; Levopimarinol; Neoabietinol; Neoabietal; Levopimarinal; Abietal; Levopimaric acid; Neoabietic acid; Aphidicolan-16beta-ol; Cembrene; Taxa-4(5),11(12)-diene; Taxa-4(20),11(12)-dien-5alpha-ol; Taxa-4(20),11(12)-dien-5alpha-yl acetate; Taxa-4(20),11(12)-dien-5alpha,13alpha-diol; Taxa-4(20),11(12)-dien-5alpha-acetoxy-10beta-ol; 10-Deacetyl-2-debenzoylbaccatin III; Baccatin III; Copalyl diphosphate; 9alpha-Copalyl diphosphate; Gibberellin A53 aldehyde; Palustric acid; Plaunotol; 3'-N-Debenzoyl-2'-deoxytaxol; 3'-N-Debenzoyltaxol; Momilactone A; 3beta-Hydroxy-9beta-pimara-7,15-diene-19,6beta-olide; Isopimara-7,15-diene; Palustradienol; Palustradienal; Isopimaradienol; Isopimaradienal; Stemar-13-ene; Stemod-13(17)-ene; 9beta-Pimara-7,15-diene; ent-Cassa-12,15-diene; ent-Pimara-8(14),15-diene; Fusicocca-2,10(14)-diene; Phyllocladan-16alpha-ol; ent-Isokaurene; ent-2alpha-Hydroxyisokaurene; 9beta-Pimara-7,15-dien-19-oate; ent-11beta-Hydroxycassa-12,15-diene; 10beta,14beta-Dihydroxytaxa-4(20),11-dien-5alpha-yl acetate; (13E)-Labda-7,13-dien-15-ol; (12E)-9alpha-Labda-8(17),12,14-triene; syn-Stemoden-19-oate; Copal-8-ol diphosphate; cis-Abienol; (E,E)-Geranyllinalool; (E,E)-4,8,12-Trimethyltrideca-1,3,7,11-tetraene; Miltiradiene; Abieta-8,11,13-triene; ent-Sandaracopimaradien-3beta-ol; Oryzalexin E; Oryzalexin D; ent-8alpha-Hydroxylabd-13-en-15-yl diphosphate; Nezukol; ent-13-epi-Manoyl oxide; (-)-Kolavenyl diphosphate; 11-Hydroxyferruginol; Carnosic acid; Salviol; Sugiol; 11-Hydroxysugiol; 11,20-Dihydroxysugiol; 9beta-Pimara-7,15-diene-3beta-ol; ent-3beta-Hydroxycassa-12,15-dien-2-one; 11,20-Dihydroxyferruginol; ent-2alpha,3alpha-Dihydroxyisokaurene

Modules complete in this genome:
Gibberellin A12 biosynthesis, plants, GAPP => GA12 (M00927)
Gibberellin A4/A1 biosynthesis, plants, GA12/GA53 => GA4/GA1 (M00928)

Related pathways:
Terpenoid backbone biosynthesis
